Organism: Asparagus officinalis
Source: MapMan bin assignment (PLAZA 5.0)

Genes assigned to this bin (1):
- evm.TU.AsparagusV1_07.2541.V1.1

MapMan bin: Carbohydrate metabolism > starch metabolism > biosynthesis > starch synthase activities > granule-bound starch (amylose) synthase
Identifier: 3.2.2.4.6
Parent bin: Carbohydrate metabolism > starch metabolism > biosynthesis > starch synthase activities
